Organism: Chryseobacterium rhizoplanae. Proteins placed by automatic annotation (unreviewed entries).

Sub-pathway: UDP from UMP (UMPK route)
Step 1 of 1: UMP kinase (EC 2.7.4.22). Genes: pyrH (SAMN06265171_101738, A0A521B7F2)
  UMP + ATP = UDP + ADP [RHEA:24400]

Sub-pathway: CTP from UDP
Step 2 of 2: CTP synthase (glutamine hydrolyzing) (EC 6.3.4.2). Genes: pyrG (SAMN06265171_1139, A0A521FAF7)
  UTP + L-glutamine + ATP + H2O = CTP + L-glutamate + ADP + phosphate + 2 H(+) [RHEA:26426]
  L-glutamine + H2O = L-glutamate + NH4(+) [RHEA:15889]
  UTP + NH4(+) + ATP = CTP + ADP + phosphate + 2 H(+) [RHEA:16597]

Pathway: CTP biosynthesis via de novo pathway (pyrimidine metabolism) in Chryseobacterium rhizoplanae.
